N-acetylmuramate degradation in Ktedonospora formicarum

Class: Amino-sugar metabolism. Proteins placed by automatic annotation (unreviewed entries).

Member: N-acetylmuramic acid 6-phosphate etherase (EC 4.2.1.126). Genes: murQ (KSX_05110, A0A8J3HXE8)
  N-acetyl-D-muramate 6-phosphate + H2O = N-acetyl-D-glucosamine 6-phosphate + (R)-lactate [RHEA:26410]
